Thyroid hormone biosynthesis in Anabarilius grahami

Class: Hormone biosynthesis. Proteins placed by automatic annotation (unreviewed entries).

Member: NAD(P)H oxidase (H2O2-forming) (EC 1.6.3.1). Genes: DPX16_7477 (A0A3N0YKF9)
  NADPH + O2 + H(+) = H2O2 + NADP(+) [RHEA:11260]
  NADH + O2 + H(+) = H2O2 + NAD(+) [RHEA:11264]
